Butanoate metabolism in Allisonella histaminiformans (metagenomic species pangenome msp_1114)
Subsystem of Gut microbiome atlas model msp_1114, a genome-scale metabolic model of Allisonella histaminiformans (metagenomic species pangenome msp_1114). It holds 9 reactions.
The model file names no subsystems; reactions are grouped by the subsystem or pathway that their identifiers have in BiGG, VMH, KEGG or MetaCyc, so a group may be only a fragment of its pathway.

1. butyraldehyde:NAD+ oxidoreductase (CoA-acetylating) (rxn00869), EC 1.2.1.10, 1.2.1.57
   NAD + CoA + Butanal -> NADH + H+ + Butyryl-CoA  (cytosol)

2. Acetoacetyl-CoA hydrolase (rxn00989), EC 3.1.2.11
   H2O + Acetoacetyl-CoA -> CoA + H+ + Acetoacetate  (cytosol)

3. 4-Hydroxybutanoate:NAD+ oxidoreductase (rxn01201), EC 1.1.1.61
   NADH + H+ + 4-Oxobutanoate -> NAD + 4-Hydroxybutanoate  (cytosol)

4. acetyl-CoA: 4-hydroxybutanoate CoA transferase (rxn03641), EC 2.8.3.-
   Acetyl-CoA + 4-Hydroxybutanoate <-> Acetate + 4-Hydroxybutyryl-CoA  (cytosol)

5. 4-hydroxybutyryl-CoA dehydratase (rxn03642), EC 4.2.1.120
   4-Hydroxybutyryl-CoA <-> H2O + 3-Butenoyl-CoA  (cytosol)

6. Vinylacetyl-CoA delta3-delta2-isomerase (rxn02171), EC 5.3.3.3
   3-Butenoyl-CoA <-> Crotonyl-CoA  (cytosol)

7. (S,S)-Butane-2,3-diol:NAD+ oxidoreductase (rxn01686), EC 1.1.1.76
   NADH + H+ + ACTN -> NAD + (S,S)-2,3-Butanediol  (cytosol)

8. rxn02527, EC 1.1.1.-
   NADH + H+ + Butanal -> NAD + n-Butanol  (cytosol)

9. rxn02528, EC 1.1.1.-
   NADPH + H+ + Butanal <-> NADP + n-Butanol  (cytosol)